Target: A6KE98
Organism: Rattus norvegicus (translated from human by orthology)
Evidence: text mining, prediction, high-throughput screens or automatic expansion of pathway diagrams; not curated as such by hand
Identifier: A6KE98

Text-mined or predicted regulation:
Transcription factors without a cited paper, each regulates transcription of A6KE98: A0A8I5ZMQ8 [PAZAR, DoRothEA confidence D]